fatty acid biosynthesis initiation I

Organism: Cucumis melo
Source: MuskmelonCyc enzyme list, placed on PMN pathways by enzyme name (computationally predicted pathway/genome database)

Reactions in order:
1. acetyl-CoA + a [carboxyl-carrier protein dimer]-N6-carboxybiotinyl-L-lysine => malonyl-CoA + a [biotin carboxyl-carrier-protein dimer]-N6-biotinyl-L-lysine (EC 2.1.3.15; RXN0-5055)
   no enzyme is linked to this step in the database
2. malonyl-CoA + a soluble [acyl-carrier protein] => coenzyme A + a malonyl-[acp] (EC 2.3.1.39; MALONYL-COA-ACP-TRANSACYL-RXN)
   enzyme: [acyl-carrier-protein] S-malonyltransferase, encoded by MELO3C020514.2
3. acetyl-CoA + a malonyl-[acp] + H+ => an acetoacetyl-[acp] + coenzyme A + CO2 (EC 2.3.1.180; 2.3.1.180-RXN)
   enzyme: beta-ketoacyl-ACP synthase, encoded by MELO3C005558.2

Genes (2): MELO3C020514.2, MELO3C005558.2

Identifier: PWY-4381
Synonyms: de novo fatty acid biosynthesis, initial reactions; fatty acid biosynthesis initiation (bacteria and plants)
Pathway class: Fatty Acid Biosynthesis Initiation
Part of: superpathway of fatty acid biosynthesis II (plant)
Linked pathways: an acetoacetyl-[acp] -> palmitate biosynthesis II (bacteria and plants) -> fatty acid elongation -- saturated; acetyl-CoA -> pyruvate decarboxylation to acetyl CoA
Evidence in the reference record: experimental

Summary (from the reference record of this pathway):
Plant fatty acids are synthesized mainly in leaf mesophyll cells, seeds, and oil-accumulating fruits. The process occurs mainly in plastids, although mitochondria are also capable of synthesizing fatty acids [PMID 14660674]. The initial condensation of an acetyl group and a malonyl group to give rise to acetoacetyl-ACP is carried out by the condensing enzyme β-ketoacyl-[acp] synthase III. This plant enzyme specifically uses a malonyl-[acp] and acetyl-CoA. There is no evidence for the existence of a other enzymes capable of using acetyl-ACP, as seen in bacteria (see superpathway of fatty acid biosynthesis initiation) [PMID 12624762]. acetyl-CoA carboxylase complex is the controlling point for the flux of carbon into lipids. It is a biotin-containing multi-enzyme complex with two activities, biotin carboxylase and carboxyl transferase, catalyzing two half reactions condensing HCO3- with acetyl-CoA to yield malonyl-CoA: 1) a [biotin carboxyl-carrier-protein dimer]-N6-biotinyl-L-lysine + hydrogen carbonate + ATP => phosphate + a [carboxyl-carrier protein dimer]-N6-carboxybiotinyl-L-lysine + ADP + H+ (biotin carboxylase) 2) acetyl-CoA + a [carboxyl-carrier protein dimer]-N6-carboxybiotinyl-L-lysine => malonyl-CoA + a [biotin carboxyl-carrier-protein dimer]-N6-biotinyl-L-lysine (carboxyl transferase) Plants generally have two isoforms of acetyl-CoA carboxylase, the heteromeric form and the homomeric form. The heteromeric form (seen here) is plastid-localized and is involved in fatty acid biosynthesis. The homomeric form is cytosolic and is involved in very-long-chain fatty acid biosynthesis and synthesis of flavonoids.
